SYDE1: predicted functional interactions
Reactome functional interaction network. Organism: Homo sapiens.

SYDE1 has a predicted functional interaction (classifier score) with CDC42 (0.91), RAC1 (0.91), RAC2 (0.91), RAC3 (0.91), RHOF (0.91), RHOJ (0.90), RHOQ (0.91).